UDP-N-acetyl-alpha-D-glucosamine biosynthesis in Streptococcus chosunensis

Class: Nucleotide-sugar biosynthesis. Proteins placed by automatic annotation (unreviewed entries).

Sub-pathway: UDP-N-acetyl-alpha-D-glucosamine from N-acetyl-alpha-D-glucosamine 1-phosphate
Step 1 of 1: UDP-N-acetylglucosamine diphosphorylase (EC 2.7.7.23); glucosamine-1-phosphate N-acetyltransferase (EC 2.3.1.157). Genes: glmU (D7D54_03395, A0A3B0BJL4)
  N-acetyl-alpha-D-glucosamine 1-phosphate + UTP + H(+) = UDP-N-acetyl-alpha-D-glucosamine + diphosphate [RHEA:13509]
  alpha-D-glucosamine 1-phosphate + acetyl-CoA = N-acetyl-alpha-D-glucosamine 1-phosphate + CoA + H(+) [RHEA:13725]
